Predicted complex C19orf47-CCDC9B-KIF1C-SARNP and others
Organism: Homo sapiens
Complex Portal accession: CPX-20697

Components:
1. KIF1C (Kinesin-like protein KIF1C, UniProt O43896)
2. SARNP (SAP domain-containing ribonucleoprotein, UniProt P82979)
3. THOC5 (THO complex subunit 5, UniProt Q13769)
4. CCDC9B (Coiled-coil domain-containing protein 9B, UniProt Q6ZUT6)
5. C19orf47 (Uncharacterized protein C19orf47, UniProt Q8N9M1)
6. THOC1 (THO complex subunit 1, UniProt Q96FV9)

hu.MAP: huMAP3_02771.1
Evidence: machine learning method evidence used in automatic assertion (ECO:0008004)